Translation factors in Roseobacter litoralis Och 149

Genome GCF_000154785.2 (Alphaproteobacteria); 10 of 21 orthologous groups present.

- TufA, Translation elongation factor EF-Tu, a GTPase (COG0050): RLO149_RS02105 (WP_013960398.1, 391 aa)
- Pth, Peptidyl-tRNA hydrolase (COG0193; EC 3.1.1.29): RLO149_RS02620 (WP_013960500.1, 233 aa)
  an N-acyl-L-alpha-aminoacyl-tRNA + H2O = an N-acyl-L-amino acid + a tRNA + H(+)
- PrfA, Protein chain release factor RF1 (COG0216): RLO149_RS11425 (WP_013962250.1, 351 aa)
- Efp, Translation elongation factor P (EF-P)/translation initiation factor 5A (eIF-5A) (COG0231): RLO149_RS14455 (WP_013962842.1, 187 aa)
- Tsf, Translation elongation factor EF-Ts (COG0264): RLO149_RS09285 (WP_013961825.1, 291 aa)
- InfC, Translation initiation factor IF-3 (COG0290): RLO149_RS07045 (WP_013961391.1, 164 aa)
- FusA, Translation elongation factor EF-G, a GTPase (COG0480): RLO149_RS02100 (WP_013960397.1, 708 aa)
- InfB, Translation initiation factor IF-2, a GTPase (COG0532): RLO149_RS20440 (WP_013963986.1, 824 aa)
- PrfB, Protein chain release factor PrfB (COG1186): RLO149_RS07860 (WP_013961547.1, 374 aa), RLO149_RS20545 (WP_013964007.1, 139 aa)
- PrfC, Peptide chain release factor RF-3 (COG4108): RLO149_RS12050 (WP_013962372.1, 535 aa)
Not found in this genome: SUI1 (COG0023), InfA (COG0361), SUI2 (COG1093), GCD2 (COG1184), eRF1 (COG1503), GCD7 (COG1601), TIF6 (COG1976), EFB1 (COG2092), SelB (COG3276), TEF1 (COG5256), GCD11 (COG5257)
